Urea cycle in Flavonifractor plautii ERR1022312
Subsystem of AGORA2 Flavonifractor plautii ERR1022312, a genome-scale metabolic model of Flavonifractor plautii ERR1022312, version 2.01. It holds 6 reactions and 7 genes.

reaction | equation | compartment | EC | gene rule | PMID
N-acetylglutamate synthase | Acetyl-CoA + L-glutamate => N-acetyl-L-glutamate(2-) + Coenzyme A + proton | cytosol | 2.3.1.1 | ERR1022312.contigs.RAST.CDS.4751 or ERR1022312.contigs.RAST.CDS.1589 | -
Acetylornithine deacetylase, reversible | N(2)-acetyl-L-ornithine + Water <=> Acetate + Ornithine | cytosol | 3.5.1.14, 3.5.1.16 | ERR1022312.contigs.RAST.CDS.190 | -
ornithine carbamoyltransferase | Carbamoyl phosphate + Ornithine <=> L-citrulline + proton + hydrogenphosphate | cytosol | 2.1.3.3 | ERR1022312.contigs.RAST.CDS.4754 or ERR1022312.contigs.RAST.CDS.189 | -
N-acetyl-g-glutamyl-phosphate reductase | 2-acetamido-5-oxopentanoate + Nicotinamide adenine dinucleotide phosphate + hydrogenphosphate <=> N-acetyl-L-gamma-glutamyl phosphate(3-) + proton + Nicotinamide adenine dinucleotide phosphate - reduced | cytosol | 1.2.1.38 | ERR1022312.contigs.RAST.CDS.1590 | -
Arginase | L-arginine + Water => Ornithine + Urea | cytosol | 3.5.3.1 | ERR1022312.contigs.RAST.CDS.2747 | -
L-Glutamate 5-Semialdehyde Dehydratase (Spontaneous) | L-Glutamate 5-semialdehyde => 1-Pyrroline-5-carboxylate + Water + proton | cytosol | - | - | -